# Protein processing in endoplasmic reticulum - Aquila chrysaetos chrysaetos (golden eagle)
KEGG pathway achc04141
Organism: Aquila chrysaetos chrysaetos (golden eagle) (Eukaryotes > Animals > Birds > Accipitriformes)
Genes are placed on KEGG's reference pathway by orthology. The organism may not use every step.
Class: Genetic Information Processing > Folding, sorting and degradation

## Interactions and regulation (reference wiring, genes placed by orthology)
* Key: -> activation, -| inhibition, => induced expression, =| repressed expression, --- binding, -+- dissociation, ..> indirect effect, -/- lost interaction, ... state change.
* SEC13/SEC31A/SEC31B --- SEC23A group (SEC23A, SEC23B, SEC24A, SEC24B, SEC24D, SEC24C); SAR1B/SAR1A
* PREB -> SAR1B/SAR1A
* ERO1A/ERO1B -> P4HB group (P4HB, PDIA4, PDIA6, ERP29, TXNDC5)
* SVIP -| UBXN4 group (UBXN4, UBXN2A, UBXN6, NSFL1C); NPLOC4
* SVIP --- VCP/121232869 [VCP]
* UBXN4 group --- VCP/121232869 [VCP]
* NPLOC4 --- VCP/121232869 [VCP]; UFD1
* EIF2AK3 phosphorylates EIF2S1
* EIF2AK3 -> NFE2L2
* EIF2S1 -> ATF4
* ATF4 -> DDIT3
* DDIT3 -| BCL2
* NFE2L2 -> DDIT3
* WFS1 -| ATF6/ATF6B
* ATF6/ATF6B -> DDIT3
* ERN2/ERN1 -> TRAF2; XBP1
* TRAF2 -> MAP3K5
* MAP3K5 -> MAP2K7
* MAP2K7 -> MAPK9/MAPK10/MAPK8
* XBP1 -> DDIT3
* BCL2 -| BAK1
* BAK1 -> CAPN1/CAPN11/CAPN2

## Genes
* SEC61A1 (115333281): protein transport protein Sec61 subunit alpha [K10956]
* SEC61A2 (115342291): protein transport protein Sec61 subunit alpha isoform X1 [K10956]
* SEC61B (115340464): protein transport protein Sec61 subunit beta isoform X1 [K09481]
* SEC61G (115339072): protein transport protein Sec61 subunit gamma [K07342]
* SEC62 (115347231): translocation protein SEC62 [K12275]
* SEC63 (115353304): translocation protein SEC63 homolog [K09540]
* RPN1 (115333309): dolichyl-diphosphooligosaccharide--protein glycosyltransferase subunit 1 [K12666]
* RPN2 (115339548): dolichyl-diphosphooligosaccharide--protein glycosyltransferase subunit 2 isoform X1 [K12667]
* DAD1 (115345150): dolichyl-diphosphooligosaccharide--protein glycosyltransferase subunit DAD1 [K12668]
* DDOST (115342444): dolichyl-diphosphooligosaccharide--protein glycosyltransferase 48 kDa subunit [K12670]
* STT3B (115338759): dolichyl-diphosphooligosaccharide--protein glycosyltransferase subunit STT3B [K07151; EC 2.4.99.18]
* STT3A (115344765): dolichyl-diphosphooligosaccharide--protein glycosyltransferase subunit STT3A [K07151; EC 2.4.99.18]
* MAGT1 (115333843): magnesium transporter protein 1 isoform X1 [K19478]
* TUSC3 (115344991): tumor suppressor candidate 3 [K19478]
* OSTC (115345738): oligosaccharyltransferase complex subunit OSTC [K26501]
* TMEM258 (115351600): transmembrane protein 258 [K26502]
* KRTCAP2 (115346381): keratinocyte-associated protein 2 [K28202]
* CKAP4 (115352642): cytoskeleton-associated protein 4 [K13999]
* RRBP1 (115350161): ribosome-binding protein 1 isoform X1 [K14000]
* SIL1 (115334224): nucleotide exchange factor SIL1 isoform X1 [K14001]
* HYOU1 (115344949): LOW QUALITY PROTEIN: hypoxia up-regulated protein 1 [K09486]
* HSPA5 (115334851): endoplasmic reticulum chaperone BiP [K09490; EC 5.6.1.10]
* DNAJB11 (115347270): dnaJ homolog subfamily B member 11 [K09517]
* DNAJC1 (115339655): dnaJ homolog subfamily C member 1 [K09521]
* DNAJC3 (115350567): dnaJ homolog subfamily C member 3 [K09523]
* DNAJC10 (115342734): dnaJ homolog subfamily C member 10 [K09530; EC 1.8.4.-]
* HSP90B1 (115352664): endoplasmin [K09487]
* GANAB (115338323): neutral alpha-glucosidase AB isoform X1 [K05546; EC 3.2.1.207]
* CANX (115334131): calnexin [K08054]
* PDIA3 (115341389): protein disulfide-isomerase A3 [K08056; EC 5.3.4.1]
* CALR (115337997): calreticulin [K08057]
* CALR3 (115349694): calreticulin-3 [K08057]
* MAN1A1 (115333965): mannosyl-oligosaccharide 1,2-alpha-mannosidase IA isoform X1 [K01230; EC 3.2.1.113]
* MAN1A2 (115343773): mannosyl-oligosaccharide 1,2-alpha-mannosidase IB isoform X1 [K01230; EC 3.2.1.113]
* MAN1C1 (115351730): mannosyl-oligosaccharide 1,2-alpha-mannosidase IC [K01230; EC 3.2.1.113]
* MAN1B1 (115334793): endoplasmic reticulum mannosyl-oligosaccharide 1,2-alpha-mannosidase isoform X2 [K23741; EC 3.2.1.209]
* LMAN2 (115334327): vesicular integral-membrane protein VIP36 [K10082]
* LMAN1 (115337260): protein ERGIC-53 isoform X1 [K10080]
* PREB (115351044): prolactin regulatory element-binding protein [K14003]
* SAR1B (115334467): GTP-binding protein SAR1b [K07953; EC 3.6.5.-]
* SAR1A (115348375): GTP-binding protein SAR1a [K07953; EC 3.6.5.-]
* SEC13 (115333287): protein SEC13 homolog [K14004]
* SEC31A (115342051): protein transport protein Sec31A isoform X1 [K14005]
* SEC31B (115348070): protein transport protein Sec31B isoform X1 [K14005]
* SEC23A (115336806): protein transport protein Sec23A [K14006]
* SEC23B (115349811): protein transport protein Sec23B isoform X2 [K14006]
* SEC24A (115334466): protein transport protein Sec24A [K14007]
* SEC24B (115340838): protein transport protein Sec24B isoform X3 [K14007]
* SEC24D (115345958): protein transport protein Sec24D isoform X1 [K14007]
* SEC24C (115348633): LOW QUALITY PROTEIN: protein transport protein Sec24C [K14007]
* UGGT1 (115347080): UDP-glucose:glycoprotein glucosyltransferase 1 isoform X1 [K11718; EC 2.4.1.-]
* UGGT2 (115350566): UDP-glucose:glycoprotein glucosyltransferase 2 isoform X1 [K11718; EC 2.4.1.-]
* EDEM1 (115353653): ER degradation-enhancing alpha-mannosidase-like protein 1 [K10084]
* 115339622: ER degradation-enhancing alpha-mannosidase-like protein 2 [K10085]
* EDEM3 (115348736): ER degradation-enhancing alpha-mannosidase-like protein 3 isoform X1 [K10086]
* P4HB (115341833): protein disulfide-isomerase [K09580; EC 5.3.4.1]
* PDIA4 (115339082): protein disulfide-isomerase A4 isoform X1 [K09582; EC 5.3.4.1]
* PDIA6 (115351021): protein disulfide-isomerase A6 [K09584; EC 5.3.4.1]
* ERP29 (115346325): endoplasmic reticulum resident protein 29 [K09586]
* TXNDC5 (115352962): thioredoxin domain-containing protein 5 [K13984; EC 5.3.4.1]
* ERO1A (115348398): ERO1-like protein alpha [K10950; EC 1.8.4.-]
* ERO1B (115349861): ERO1-like protein beta [K10976; EC 1.8.4.-]
* ERLEC1 (115344952): endoplasmic reticulum lectin 1 [K14008]
* SSR1 (115352988): translocon-associated protein subunit alpha isoform X1 [K13249]
* SSR2 (115345384): translocon-associated protein subunit beta [K13250]
* SSR3 (115347462): translocon-associated protein subunit gamma [K13251]
* 115339651: translocating chain-associated membrane protein 1-like 1 isoform X1 [K14010]
* TRAM1 (115340234): translocating chain-associated membrane protein 1 isoform X1 [K14010]
* DERL1 (115340327): derlin-1 isoform X1 [K11519]
* DERL3 (115345603): derlin-3 isoform X1 [K13989]
* DERL2 (115347027): derlin-2 [K13989]
* UBXN4 (115342954): UBX domain-containing protein 4 [K24348]
* UBXN2A (115351239): UBX domain-containing protein 2A [K24349]
* UBXN6 (115349291): UBX domain-containing protein 6 isoform X1 [K14011]
* NSFL1C (115339179): NSFL1 cofactor p47 [K14012]
* SVIP (115352115): small VCP/p97-interacting protein [K14014]
* VCP (115336800): transitional endoplasmic reticulum ATPase [K13525]
* 121232869: transitional endoplasmic reticulum ATPase [K13525]
* NPLOC4 (115341248): nuclear protein localization protein 4 homolog [K14015]
* UFD1 (115345431): ubiquitin recognition factor in ER-associated degradation protein 1 isoform X1 [K14016]
* HSPA8 (115344320): heat shock cognate 71 kDa protein [K03283]
* DNAJA1 (115337046): dnaJ homolog subfamily A member 1 [K09502]
* 115346419: dnaJ homolog subfamily A member 1-like [K09502]
* 121232955: dnaJ homolog subfamily A member 1-like [K09502]
* DNAJA2 (115346659): dnaJ homolog subfamily A member 2 [K09503]
* DNAJB1 (115348276): dnaJ homolog subfamily B member 1 isoform X1 [K09507]
* DNAJB2 (115342844): dnaJ homolog subfamily B member 2 isoform X2 [K09508]
* DNAJB12 (115348269): dnaJ homolog subfamily B member 12 [K09518]
* DNAJC5 (115339952): dnaJ homolog subfamily C member 5 [K09525]
* DNAJC5B (115340249): dnaJ homolog subfamily C member 5B [K09525]
* DNAJC5G (115350980): dnaJ homolog subfamily C member 5G [K09525]
* 115350471: heat shock protein HSP 90-beta isoform X2 [K04079]
* HSP90AA1 (115352316): heat shock protein HSP 90-alpha isoform X1 [K04079]
* HSPA4L (115347513): heat shock 70 kDa protein 4L isoform X1 [K09485]
* HSPH1 (115353410): heat shock protein 105 kDa isoform X1 [K09485]
* BAG1 (115340042): BAG family molecular chaperone regulator 1 isoform X1 [K09555]
* BAG2 (115336612): BAG family molecular chaperone regulator 2 [K09556]
* CRYAA (115344141): alpha-crystallin A chain [K09541]
* CRYAB (115344750): alpha-crystallin B chain [K09542]
* YOD1 (115335286): ubiquitin thioesterase OTU1 [K13719; EC 3.1.2.-]
* PLAA (115336453): phospholipase A-2-activating protein isoform X1 [K14018]
* RAD23B (115336695): UV excision repair protein RAD23 homolog B isoform X1 [K10839]
* RAD23A (115337998): LOW QUALITY PROTEIN: UV excision repair protein RAD23 homolog A [K10839]
* UBQLN1 (115336788): ubiquilin-1 isoform X1 [K04523]
* UBQLN4 (115346037): ubiquilin-4 isoform X1 [K04523]
* 115353277: ubiquilin-2-like [K04523]
* 121232838: ubiquilin-1-like isoform X1 [K04523]
* NGLY1 (115338796): peptide-N(4)-(N-acetyl-beta- glucosaminyl)asparagine amidase isoform X1 [K01456; EC 3.5.1.52]
* ATXN3 (115338577): ataxin-3 isoform X1 [K11863; EC 3.4.22.-]
* UBE4B (115342787): ubiquitin conjugation factor E4 B isoform X1 [K10597; EC 2.3.2.27]
* EIF2AK3 (115343397): eukaryotic translation initiation factor 2-alpha kinase 3 isoform X1 [K08860; EC 2.7.11.1]
* EIF2S1 (115348312): eukaryotic translation initiation factor 2 subunit 1 [K03237]
* NFE2L2 (115342459): nuclear factor erythroid 2-related factor 2 isoform X1 [K05638]
* ATF4 (115352336): cyclic AMP-dependent transcription factor ATF-4 [K04374]
* DDIT3 (115351083): DNA damage-inducible transcript 3 protein [K04452]
* BCL2 (115353069): apoptosis regulator Bcl-2 [K02161]
* ATF6 (115348684): cyclic AMP-dependent transcription factor ATF-6 alpha isoform X1 [K09054]
* ATF6B (115338489): cyclic AMP-dependent transcription factor ATF-6 beta [K09049]
* WFS1 (115343563): wolframin isoform X1 [K14020]
* MBTPS1 (115345397): membrane-bound transcription factor site-1 protease [K08653; EC 3.4.21.112]
* MBTPS2 (115343766): membrane-bound transcription factor site-2 protease [K07765; EC 3.4.24.85]
* XBP1 (115346212): LOW QUALITY PROTEIN: X-box-binding protein 1 [K09027]
* ERN2 (115335879): serine/threonine-protein kinase/endoribonuclease IRE2 [K08852; EC 2.7.11.1, 3.1.26.-]
* ERN1 (115341255): serine/threonine-protein kinase/endoribonuclease IRE1 isoform X1 [K08852; EC 2.7.11.1, 3.1.26.-]
* TRAF2 (115335375): TNF receptor-associated factor 2 isoform X1 [K03173; EC 2.3.2.27]
* MAP3K5 (115344983): mitogen-activated protein kinase kinase kinase 5 [K04426; EC 2.7.11.25]
* MAP2K7 (115348378): dual specificity mitogen-activated protein kinase kinase 7 isoform X1 [K04431; EC 2.7.12.2]
* MAPK9 (115334063): mitogen-activated protein kinase 9 isoform X1 [K04440; EC 2.7.11.24]
* MAPK10 (115338798): mitogen-activated protein kinase 10 isoform X1 [K04440; EC 2.7.11.24]
* MAPK8 (115347976): mitogen-activated protein kinase 8 isoform X1 [K04440; EC 2.7.11.24]
* BAK1 (115335157): bcl-2 homologous antagonist/killer [K14021]
* CAPN1 (115338336): calpain-1 catalytic subunit [K01367; EC 3.4.22.52]
* CAPN11 (115350221): calpain-11 [K01367; EC 3.4.22.52]
* CAPN2 (115349962): calpain-2 catalytic subunit [K03853; EC 3.4.22.53]
* MARCHF6 (115352941): E3 ubiquitin-protein ligase MARCHF6 isoform X1 [K10661; EC 2.3.2.27]
* UBE2J1 (115336734): ubiquitin-conjugating enzyme E2 J1 isoform X1 [K10578; EC 2.3.2.23]
* UBE2J2 (115342982): ubiquitin-conjugating enzyme E2 J2 isoform X1 [K04554; EC 2.3.2.23]
* UBE2G1 (115347119): LOW QUALITY PROTEIN: ubiquitin-conjugating enzyme E2 G1 [K10575; EC 2.3.2.23]
* UBE2G2 (115346991): ubiquitin-conjugating enzyme E2 G2 isoform X1 [K04555; EC 2.3.2.23]
* SYVN1 (115338338): E3 ubiquitin-protein ligase synoviolin isoform X2 [K10601; EC 2.3.2.27]
* RNF185 (115346456): E3 ubiquitin-protein ligase RNF185 [K10666; EC 2.3.2.27]
* SELENOS (115341233): selenoprotein S [K14025]
* SEL1L (115352089): protein sel-1 homolog 1 isoform X2 [K14026]
* HERPUD1 (115346301): homocysteine-responsive endoplasmic reticulum-resident ubiquitin-like domain member 1 protein [K14027]
* AMFR (115345741): E3 ubiquitin-protein ligase AMFR isoform X1 [K10636; EC 2.3.2.36]
* STUB1 (115335727): E3 ubiquitin-protein ligase CHIP [K09561; EC 2.3.2.27]
* UBE2D2 (115334322): ubiquitin-conjugating enzyme E2 D2 isoform X2 [K06689; EC 2.3.2.23]
* UBE2D3 (115341594): ubiquitin-conjugating enzyme E2 D3 isoform X1 [K06689; EC 2.3.2.23]
* UBE2D1 (115348036): ubiquitin-conjugating enzyme E2 D1 isoform X1 [K06689; EC 2.3.2.23]
* PRKN (115344548): E3 ubiquitin-protein ligase parkin [K04556; EC 2.3.2.31]
* RBX1 (115352685): E3 ubiquitin-protein ligase RBX1 [K03868; EC 2.3.2.32]
* CUL1 (115339346): cullin-1 [K03347]
* SKP1 (115334091): S-phase kinase-associated protein 1 isoform X1 [K03094]
* FBXO2 (115342897): F-box only protein 2 [K10099]
* 115342896: F-box only protein 6-like [K10100]
